Nutrient uptake > transition metal homeostasis > regulation > bHLH-IVb-class transcriptional regulator (POPEYE) of iron homeostasis
Marchantia polymorpha, MapMan bin assignment (MapMan store resource 538)

Identifier: 25.4.2.7
Parent bin: Nutrient uptake > transition metal homeostasis > regulation

Genes assigned to this bin (1):
- mapoly0025s0044
